Organism: Halomonas daqiaonensis. Proteins placed by automatic annotation (unreviewed entries).

Member: anhydro-N-acetylmuramic acid kinase (EC 2.7.1.170). Genes: anmK (SAMN04488129_12264, A0A1H7V1G9)
  1,6-anhydro-N-acetyl-beta-muramate + ATP + H2O = N-acetyl-D-muramate 6-phosphate + ADP + H(+) [RHEA:24952]
Member: UDP-N-acetylmuramate L-alanyl-gamma-D-glutamyl-meso-2,6-diaminoheptanedioate ligase (EC 6.3.2.45). Genes: mpl (SAMN04488129_10525, A0A1H7KJN5)
  UDP-N-acetyl-alpha-D-muramate + L-alanyl-gamma-D-glutamyl-meso-2,6-diaminopimelate + ATP = UDP-N-acetyl-alpha-D-muramoyl-L-alanyl-gamma-D-glutamyl-meso-2,6-diaminopimelate + ADP + phosphate + H(+) [RHEA:29563]
Other members. Genes: nagZ (SAMN04488129_101259, A0A1H7G1Y0)

Pathway: peptidoglycan recycling (cell wall biogenesis) in Halomonas daqiaonensis.
